Monobactam biosynthesis - Methanocella arvoryzae
KEGG pathway rci00261
Organism: Methanocella arvoryzae (Prokaryotes > Archaea > Methanobacteriota > Methanocella)
The steps and any description are KEGG's general ones. This genome's genes are matched to them by orthology.
Class: Metabolism > Biosynthesis of other secondary metabolites

Reactions
* L-Aspartate => 4-Phospho-L-aspartate. ATP + L-Aspartate <=> ADP + 4-Phospho-L-aspartate (R00480, EC 2.7.2.4). Catalysed by aspartate kinase: lysC (RCIX1827).
* Sulfate => Adenylyl sulfate. ATP + Sulfate <=> Diphosphate + Adenylyl sulfate (R00529, EC 2.7.7.4). Catalysed by sulfate adenylyltransferase: sat (RRC481).
* Pyruvate + L-Aspartate 4-semialdehyde => (2S,4S)-4-Hydroxy-2,3,4,5-tetrahydrodipicolinate. L-Aspartate 4-semialdehyde + Pyruvate <=> (2S,4S)-4-Hydroxy-2,3,4,5-tetrahydrodipicolinate + H2O (R10147, EC 4.3.3.7). Catalysed by 4-hydroxy-tetrahydrodipicolinate synthase: dapA-1 (RCIX736), dapA-2 (RCIX2091).
* (2S,4S)-4-Hydroxy-2,3,4,5-tetrahydrodipicolinate => 2,3,4,5-Tetrahydrodipicolinate. 2,3,4,5-Tetrahydrodipicolinate + NAD+ + H2O <=> (2S,4S)-4-Hydroxy-2,3,4,5-tetrahydrodipicolinate + NADH + H+ (R04198, EC 1.17.1.8). Catalysed by 4-hydroxy-tetrahydrodipicolinate reductase: dapB (RCIX734).
* (2S,4S)-4-Hydroxy-2,3,4,5-tetrahydrodipicolinate => 2,3,4,5-Tetrahydrodipicolinate. 2,3,4,5-Tetrahydrodipicolinate + NADP+ + H2O <=> (2S,4S)-4-Hydroxy-2,3,4,5-tetrahydrodipicolinate + NADPH + H+ (R04199, EC 1.17.1.8). Catalysed by 4-hydroxy-tetrahydrodipicolinate reductase: dapB.

Other genes on the map
* asd (RCIX722): aspartate-semialdehyde dehydrogenase [K00133; EC 1.2.1.11]
